Organism: Allium sativum
Source: MapMan bin assignment (PLAZA 5.0)

Genes assigned to this bin (10):
Asa3G04580, Asa4G00569, Asa4G00571, Asa5G02403, Asa5G02405, Asa5G02632, Asa5G03507, Asa5G03694, Asa7G04929, Asa8G00166

MapMan bin: Chromatin organisation > DNA methylation > RNA-directed DNA methylation (RdDM) pathway > regulatory protein (IDN/IDP)
Identifier: 12.5.1.4
Parent bin: Chromatin organisation > DNA methylation > RNA-directed DNA methylation (RdDM) pathway
